L-arginine biosynthesis in Pusillimonas noertemannii

Class: Amino-acid biosynthesis. Proteins placed by automatic annotation (unreviewed entries).

Sub-pathway: N(2)-acetyl-L-ornithine from L-glutamate
Step 1 of 4: amino-acid N-acetyltransferase (EC 2.3.1.1). Genes: argA (C7440_3617, A0A2U1CI39)
  L-glutamate + acetyl-CoA = N-acetyl-L-glutamate + CoA + H(+) [RHEA:24292]
Step 1 of 4: amino-acid N-acetyltransferase (EC 2.3.1.1); glutamate N-acetyltransferase (EC 2.3.1.35). Genes: argJ (C7440_0527, A0A2U1CQG6)
  L-glutamate + acetyl-CoA = N-acetyl-L-glutamate + CoA + H(+) [RHEA:24292]
  N(2)-acetyl-L-ornithine + L-glutamate = N-acetyl-L-glutamate + L-ornithine [RHEA:15349]
Step 2 of 4: acetylglutamate kinase (EC 2.7.2.8). Genes: argB (C7440_1962, A0A2U1CN81)
  N-acetyl-L-glutamate + ATP = N-acetyl-L-glutamyl 5-phosphate + ADP [RHEA:14629]
Step 3 of 4: N-acetyl-gamma-glutamyl-phosphate reductase (EC 1.2.1.38). Genes: argC (C7440_0571, A0A2U1CQK7)
  N-acetyl-L-glutamate 5-semialdehyde + phosphate + NADP(+) = N-acetyl-L-glutamyl 5-phosphate + NADPH + H(+) [RHEA:21588]
Step 4 of 4: acetylornithine transaminase (EC 2.6.1.11). Genes: argD (C7440_3944, A0A2U1CGY8)
  N(2)-acetyl-L-ornithine + 2-oxoglutarate = N-acetyl-L-glutamate 5-semialdehyde + L-glutamate [RHEA:18049]

Sub-pathway: carbamoyl phosphate from bicarbonate
Step 1 of 1: carbamoyl-phosphate synthase (glutamine-hydrolyzing) (EC 6.3.5.5). Genes: carA (C7440_2330, A0A2U1CKT2)
  hydrogencarbonate + L-glutamine + 2 ATP + H2O = carbamoyl phosphate + L-glutamate + 2 ADP + phosphate + 2 H(+) [RHEA:18633]
  L-glutamine + H2O = L-glutamate + NH4(+) [RHEA:15889]
Step 1 of 1: carbamoyl-phosphate synthase (glutamine-hydrolyzing) (EC 6.3.5.5); carbamoyl-phosphate synthase (ammonia) (EC 6.3.4.16). Genes: carB (C7440_2331, A0A2U1CKT3)
  hydrogencarbonate + L-glutamine + 2 ATP + H2O = carbamoyl phosphate + L-glutamate + 2 ADP + phosphate + 2 H(+) [RHEA:18633]
  hydrogencarbonate + NH4(+) + 2 ATP = carbamoyl phosphate + 2 ADP + phosphate + 2 H(+) [RHEA:18029]

Sub-pathway: L-arginine from L-ornithine and carbamoyl phosphate
Step 1 of 3: ornithine carbamoyltransferase (EC 2.1.3.3). Genes: C7440_3231 (A0A2U1CJ97)
  carbamoyl phosphate + L-ornithine = L-citrulline + phosphate + H(+) [RHEA:19513]
Step 2 of 3: argininosuccinate synthase (EC 6.3.4.5). Genes: argG (C7440_3230, A0A2U1CJ85)
  L-citrulline + L-aspartate + ATP = 2-(N(omega)-L-arginino)succinate + AMP + diphosphate + H(+) [RHEA:10932]
Step 3 of 3: argininosuccinate lyase (EC 4.3.2.1). Genes: argH (C7440_2842, A0A2U1CJX6)
  2-(N(omega)-L-arginino)succinate = fumarate + L-arginine [RHEA:24020]
